# beta-Alanine metabolism - Eikenella exigua
KEGG pathway eex00410
Organism: Eikenella exigua (Prokaryotes > Bacteria > Betaproteobacteria > Eikenella)
Derived from the reference map by orthology, which does not show that the pathway is active here.
Class: Metabolism > Metabolism of other amino acids

Reactions
beta-Alanine => Pantothenate. ATP + (R)-Pantoate + beta-Alanine <=> AMP + Diphosphate + Pantothenate (R02473, EC 6.3.2.1). Catalysed by pantoate--beta-alanine ligase: EZJ17_04500.
L-Aspartate => beta-Alanine. L-Aspartate <=> beta-Alanine + CO2 (R00489, EC 4.1.1.11). Catalysed by aspartate 1-decarboxylase: EZJ17_09000.
3-Aminopropanal => beta-Alanine. 3-Aminopropanal + NAD+ + H2O <=> beta-Alanine + NADH + H+ (R00904, EC 1.2.1.3). Catalysed by aldehyde dehydrogenase (NAD+): EZJ17_09245.
4-Aminobutyraldehyde => 4-Aminobutanoate. 4-Aminobutyraldehyde + NAD+ + H2O <=> 4-Aminobutanoate + NADH + H+ (R02549, EC 1.2.1.3). Catalysed by aldehyde dehydrogenase (NAD+): EZJ17_09245.
